One subsystem of Gut microbiome atlas model msp_2066, a genome-scale metabolic model of unclassified Megasphaera (metagenomic species pangenome msp_2066): 8 reactions.
The model file names no subsystems; reactions are grouped by the subsystem or pathway that their identifiers have in BiGG, VMH, KEGG or MetaCyc, so a group may be only a fragment of its pathway.

- ATP + H+ + L-Tyrosine + tRNA(Tyr) -> PPi + AMP + L-Tyrosyl-tRNA(Tyr) in the cytosol. L-Tyrosine:tRNA(Tyr) ligase (AMP-forming) (EC 6.1.1.1), no gene assigned.
- ATP + L-Alanine + H+ + tRNA(Ala) -> PPi + AMP + L-Alanyl-tRNA in the cytosol. L-Alanine:tRNA(Ala) ligase (AMP-forming) (EC 6.1.1.7), no gene assigned.
- ATP + H+ + L-Cysteine + tRNA(Cys) -> PPi + AMP + L-Cysteinyl-tRNA(Cys) in the cytosol. L-Cysteine:tRNA(Cys) ligase (AMP-forming) (EC 6.1.1.16), no gene assigned.
- ATP + L-Glutamine + H+ + tRNA(Gln) -> PPi + AMP + Gln-tRNA(Gln) in the cytosol. L-Glutamine:tRNA(Gln) ligase (AMP-forming) (EC 6.1.1.18), no gene assigned.
- ATP + H+ + L-Histidine + tRNA(His) -> PPi + AMP + L-Histidyl-tRNA(His) in the cytosol. L-Histidine:tRNA(His) ligase (AMP-forming) (EC 6.1.1.21), no gene assigned.
- ATP + L-Phenylalanine + H+ + tRNA(Phe) -> PPi + AMP + L-Phenylalanyl-tRNA(Phe) in the cytosol. L-Phenylalanine:tRNA(Ala) ligase (AMP-forming) (EC 6.1.1.20), no gene assigned.
- ATP + H+ + L-Proline + tRNA(Pro) -> PPi + AMP + L-Prolyl-tRNA(Pro) in the cytosol. L-Proline:tRNA(Pro) ligase (AMP-forming) (EC 6.1.1.15), no gene assigned.
- ATP + L-Tryptophan + H+ + tRNA(Trp) -> PPi + AMP + L-Tryptophanyl-tRNA(Trp) in the cytosol. L-Tryptophan -tRNA(Trp) ligase (AMP-forming) (EC 6.1.1.2), no gene assigned.

Subsystem: Aminoacyl-tRNA biosynthesis